Organism: Medicago truncatula. Proteins placed by automatic annotation (unreviewed entries).

Sub-pathway: CTP from UDP
Step 2 of 2: CTP synthase (glutamine hydrolyzing) (EC 6.3.4.2). Genes: MTR_2g062770 (A2Q3J8), MTR_1g087440 (G7IDT8), MTR_8g070540 (G7LJD6), I3T0F8, MTR_8g446910 (A0A072TPJ2)
  UTP + L-glutamine + ATP + H2O = CTP + L-glutamate + ADP + phosphate + 2 H(+) [RHEA:26426]

Not placed at a step:
Other members. Genes: MTR_1g061600 (A7UQU8), B7FL24, MTR_8g093330 (G7LD78), I3S781

Pathway: CTP biosynthesis via de novo pathway (pyrimidine metabolism) in Medicago truncatula.
